CTP biosynthesis via de novo pathway in Clavibacter sepedonicus

Class: Pyrimidine metabolism. Proteins placed by automatic annotation (unreviewed entries).

Sub-pathway: UDP from UMP (UMPK route)
Step 1 of 1: UMP kinase (EC 2.7.4.22). Genes: pyrH (CMS0773, B0REP6)
  UMP + ATP = UDP + ADP [RHEA:24400]

Sub-pathway: CTP from UDP
Step 2 of 2: CTP synthase (glutamine hydrolyzing) (EC 6.3.4.2). Genes: pyrG (CMS1249, B0RHE8)
  UTP + L-glutamine + ATP + H2O = CTP + L-glutamate + ADP + phosphate + 2 H(+) [RHEA:26426]
  UTP + NH4(+) + ATP = CTP + ADP + phosphate + 2 H(+) [RHEA:16597]
  L-glutamine + H2O = L-glutamate + NH4(+) [RHEA:15889]
